# Spry2
Organism: Rattus norvegicus (translated from human by orthology)
Evidence: text mining, prediction, high-throughput screens or automatic expansion of pathway diagrams; not curated as such by hand
Identifier: Q5HZA2

Text-mined or predicted regulation:
- Egfr acts on Spry2 [REACH; PMID 21364986]
- Transcription factors without a cited paper, each regulates transcription of Spry2: A0A8I5ZMQ8, A6IHU9, Egr1, Fos, Foxa1, Foxp1, Gata2, Mitf, Prdm14, Tfap2c [PAZAR, DoRothEA confidence D]; Esr2, Kmt2a, Lhx2, Otx2, Pax6, Prdm1, Sp4 [ReMap, DoRothEA confidence D]; Hnf4a [HOCOMOCO, PAZAR, DoRothEA confidence C]; Zfp263 [HOCOMOCO, JASPAR, PAZAR, DoRothEA confidence C]